EMBL GEMs Ruegeria mobilis F1926: Methylglyoxal Metabolism
Organism: Ruegeria mobilis F1926
5 reactions and 5 genes.
The model file names no subsystems; reactions are grouped by the subsystem or pathway that their identifiers have in BiGG, VMH, KEGG or MetaCyc, so a group may be only a fragment of its pathway.

1. Methylglyoxal synthase (MGSA), EC 4.2.3.3
   Dihydroxyacetone phosphate → Methylglyoxal + Phosphate  (cytosol)
   Genes: K529_RS14350 [WP_005616415_1] (can also be spontaneous)

2. Aldose reductase (methylglyoxal) (ALR2), EC 1.1.1.-
   H+ + Methylglyoxal + Nicotinamide adenine dinucleotide phosphate - reduced → Acetol + Nicotinamide adenine dinucleotide phosphate  (cytosol)
   Genes: K529_RS02220 [WP_046002494_1]

3. D-Lactaldehyde:NAD+ 1-oxidoreductase (LALDO2x), EC 1.1.1.79
   H+ + Methylglyoxal + Nicotinamide adenine dinucleotide - reduced → D-Lactaldehyde + Nicotinamide adenine dinucleotide  (cytosol)

4. Lactoylglutathione lyase (LGTHL), EC 4.4.1.5
   Reduced glutathione + Methylglyoxal → (R)-S-Lactoylglutathione  (cytosol)
   Genes: K529_RS21290 [WP_005640090_1]

5. Hydroxyacylglutathione hydrolase (GLYOX), EC 3.1.2.6
   H2O + (R)-S-Lactoylglutathione → Reduced glutathione + H+ + D-Lactate  (cytosol)
   Genes: K529_RS06140 [WP_005622600_1] or K529_RS06160 [WP_005622606_1]

Genes: K529_RS02220, K529_RS06140, K529_RS06160, K529_RS21290, K529_RS14350